# Devosia sp. MC521

Carbohydrate-active enzymes of this genome, by CAZy family (locus or protein name [GenBank protein]).
Taxonomy ID: 2759954
Lineage: cellular organisms; Bacteria; Pseudomonadati; Pseudomonadota; Alphaproteobacteria; Hyphomicrobiales; Devosiaceae; Devosia; unclassified Devosia
Glycoside Hydrolases (GH) in 33 proteins; GlycosylTransferases (GT) in 44 proteins; Carbohydrate Esterases (CE) in 4 proteins; Carbohydrate-Binding Modules (CBM) in 7 proteins

GH1 (1): H4N61_01975 [QMW63144.1]
GH2 (2): H4N61_04000 [QMW63507.1]; H4N61_09780 [QMW61284.1]
GH3 (3): H4N61_17875 [QMW62727.1]; H4N61_11485 [QMW61594.1]; H4N61_03395 [QMW63396.1]
GH4 (2): H4N61_03515 [QMW63420.1]; H4N61_12865 [QMW61847.1]
GH8 (1): H4N61_01110 [QMW62996.1]
GH13 (3): H4N61_16320 (fragment) [QMW62457.1]; H4N61_16315 (fragment) [QMW62456.1]; H4N61_01940 [QMW63137.1]
GH23 (2): H4N61_10805 [QMW61469.1]; H4N61_00890 [QMW62958.1]
GH25 (1): H4N61_17550 [QMW62671.1]
GH29 (1): H4N61_08060 [QMW64239.1]
GH38 (1): H4N61_09175 [QMW61167.1]
GH42 (1): H4N61_07780 [QMW64189.1]
GH43+CBM91 (1): H4N61_17610 [QMW62681.1]
GH51 (1): H4N61_09765 [QMW61281.1]
GH103 (2): H4N61_15265 [QMW62276.1]; H4N61_17520 [QMW62665.1]
GH108 (1): H4N61_03900 [QMW63488.1]
GH127 (1): H4N61_09805 [QMW61289.1]
GH186 (1): H4N61_00660 [QMW62914.1]
GHnc (2): H4N61_07305 [QMW64104.1]; H4N61_09270 [QMW61185.1]
GT1 (1): H4N61_06110 [QMW63893.1]
GT2 (12): H4N61_05895 [QMW63854.1]; H4N61_01250 [QMW63021.1]; H4N61_17920 [QMW62736.1]; H4N61_13740 [QMW62006.1]; H4N61_03045 [QMW63330.1]; H4N61_00395 (fragment) [QMW62867.1]; H4N61_02055 [QMW63157.1]; H4N61_00655 (MdoH) [QMW64417.1]; H4N61_09675 [QMW61263.1]; H4N61_03040 [QMW63329.1]; H4N61_00390 [QMW62866.1]; H4N61_01100 (BcsA) [QMW64422.1]
GT4 (10): H4N61_13725 (fragment) [QMW62003.1]; H4N61_00960 [QMW62970.1]; H4N61_02855 [QMW63297.1]; H4N61_13710 (fragment) [QMW62000.1]; H4N61_13705 (fragment) [QMW61999.1]; H4N61_13720 [QMW62002.1]; H4N61_02795 [QMW63289.1]; H4N61_10690 (GlF) (fragment) [QMW64546.1]; H4N61_13730 (fragment) [QMW62004.1]; H4N61_06030 [QMW63878.1]
GT4+GH1 (1): H4N61_10680 [QMW61447.1]
GT5 (1): H4N61_12135 (GlgA) [QMW64566.1]
GT8 (2): H4N61_00115 [QMW62817.1]; H4N61_00110 [QMW62816.1]
GT19 (1): H4N61_07760 [QMW64185.1]
GT20 (1): H4N61_13165 [QMW61903.1]
GT25 (3): H4N61_10380 [QMW61394.1]; H4N61_15375 [QMW62293.1]; H4N61_15370 [QMW62292.1]
GT28 (1): H4N61_11850 (MurG) [QMW61656.1]
GT32 (1): H4N61_00120 [QMW62818.1]
GT32+GTnc (1): H4N61_12410 [QMW61759.1]
GT35 (1): H4N61_12150 [QMW61710.1]
GT51 (4): H4N61_03860 [QMW63481.1]; H4N61_15830 (MtgA) [QMW62370.1]; H4N61_08790 [QMW64375.1]; H4N61_00040 [QMW62804.1]
GT84+GH189+GH94 (1): H4N61_16340 [QMW62460.1]
GT119 (1): H4N61_11855 [QMW64562.1]
GT121 (1): H4N61_00105 [QMW62815.1]
CE4 (1): H4N61_13140 (PuuE) [QMW61898.1]
CE7 (1): H4N61_13605 [QMW61979.1]
CE9 (1): H4N61_05795 (NagA) [QMW63834.1]
CE11 (1): H4N61_11820 [QMW61650.1]
CBM48+GH13 (3): H4N61_12145 (GlgB) [QMW61709.1]; H4N61_12125 (GlgX) [QMW64565.1]; H4N61_16160 (TreZ) [QMW62430.1]
CBM50 (3): H4N61_06865 [QMW64024.1]; H4N61_04135 [QMW64470.1]; H4N61_08870 [QMW64389.1]